MapMan bin: Cell wall organisation > pectin > rhamnogalacturonan I > biosynthesis > rhamnosyltransferase
Species: Triticum dicoccoides
Database: MapMan bin assignment (PLAZA 5.0)
Identifier: 21.3.2.1.1
Parent bin: Cell wall organisation > pectin > rhamnogalacturonan I > biosynthesis

Genes assigned to this bin (12):
- LOC119337399 (rhamnogalacturonan I rhamnosyltransferase 1-like)
- LOC119285579 (rhamnogalacturonan I rhamnosyltransferase 4-like)
- LOC119329637 (rhamnogalacturonan I rhamnosyltransferase 1-like)
- TRIDC4AG002440
- TRIDC3BG015430
- TRIDC3AG011440
- TRIDC6BG051620
- LOC119317722 (rhamnogalacturonan I rhamnosyltransferase 1-like)
- LOC119301926 (rhamnogalacturonan I rhamnosyltransferase 1-like)
- TRIDC5BG041620
- TRIDC4BG049160
- LOC119296275 (rhamnogalacturonan I rhamnosyltransferase 4-like)
